Bacterial secretion system - Candidatus Nitrosymbiomonas proteolyticus
KEGG pathway npy03070
Organism: Candidatus Nitrosymbiomonas proteolyticus (Prokaryotes > Bacteria > Armatimonadota > Nitrosymbiomonas)
Projected from a reference pathway through KEGG orthologs, so not all of it need apply to this organism.
Class: Environmental Information Processing > Membrane transport

Gram-negative bacteria secrete a wide range of proteins whose functions include biogenesis of organelles, such as pilli and flagella, nutrient acquisition, virulence, and efflux of drugs and other toxins. Six distinct secretion systems have been shown to mediate protein export through the inner and outer membranes of Gram-negative bacteria. These pathways are highly conserved throughout the Gram-negative bacterial species. In Gram-positive bacteria, secreted proteins are commonly translocated across the single membrane by the Sec pathway or the two-arginine (Tat) pathway.

## Genes
  NPRO_05350: hypothetical conserved protein [K12340]
  NPRO_25400: type I secretion outer membrane protein, TolC family [K12340]
  NPRO_00980: type II secretion system protein D [K02453]
  NPRO_02650: type II secretion system protein D [K02453]
  NPRO_01070: type II secretion system protein F [K02455]
  NPRO_05520: type II secretory pathway, component PulF [K02455]
  NPRO_01060: type II secretion system protein G [K02456]
  NPRO_09510: conserved hypothetical protein [K02456]
  NPRO_22510: conserved hypothetical protein [K02456]
  NPRO_01040: type II secretion system protein I [K02458]
  NPRO_01020: type II secretion system protein K [K02460]
  NPRO_01080: type II secretion system protein E [K02454; EC 7.4.2.8]
  NPRO_23260: type II secretory pathway, ATPase PulE/Tfp pilus assembly pathway, ATPase PilB [K02454; EC 7.4.2.8]
  NPRO_17270: protein translocase subunit SecD [K12257]
  NPRO_13220: preprotein translocase subunit SecE [K03073]
  NPRO_09380: conserved hypothetical protein [K03075]
  NPRO_02190: preprotein translocase subunit SecY [K03076]
  NPRO_04560: insertase [K03217]
  NPRO_10400: preprotein translocase subunit SecA [K03070; EC 7.4.2.8]
  NPRO_04750: signal recognition particle-docking protein FtsY [K03110]
  NPRO_20730: signal recognition particle protein [K03106; EC 3.6.5.4]
  NPRO_08930: conserved hypothetical protein [K03116]
  NPRO_21670: Sec-independent protein translocase protein TatA [K03116]
  NPRO_14530: Sec-independent protein secretion pathway component TatC [K03118]
